Pathway: Butanoate metabolism - Neomoorella thermoacetica DSM 2955
KEGG pathway mthz00650
Organism: Neomoorella thermoacetica DSM 2955 (Prokaryotes > Bacteria > Clostridia > Neomoorella)
Genes are placed on KEGG's reference pathway by orthology. The organism may not use every step.
Class: Metabolism > Carbohydrate metabolism

Reactions:
Acetyl-CoA <=> Acetoacetyl-CoA. 2 Acetyl-CoA <=> CoA + Acetoacetyl-CoA (R00238, EC 2.3.1.9). Catalysed by acetyl-CoA C-acetyltransferase: thlA (MOTHA_c13270).
Pyruvate => (S)-2-Acetolactate. (S)-2-Acetolactate + CO2 <=> 2 Pyruvate (R00226, EC 2.2.1.6). Catalysed by acetolactate synthase I/II/III large subunit: ilvB1 (MOTHA_c23950), ilvB2 (MOTHA_c23970); acetolactate synthase I/III small subunit: ilvH (MOTHA_c23960).
Pyruvate => Acetyl-CoA. 2 Reduced ferredoxin + Acetyl-CoA + CO2 + 2 H+ <=> 2 Oxidized ferredoxin + Pyruvate + CoA (R01196, EC 1.2.7.1, 1.2.7.11). Catalysed by pyruvate ferredoxin oxidoreductase alpha subunit: porA2 (MOTHA_c20390), porA1 (MOTHA_c04030); pyruvate ferredoxin oxidoreductase beta subunit: porB1 (MOTHA_c16730), porB2 (MOTHA_c20380), padI (MOTHA_c04040); pyruvate ferredoxin oxidoreductase delta subunit: porD2 (MOTHA_c20400); pyruvate ferredoxin oxidoreductase gamma subunit: porD1 (MOTHA_c16750), porC2 (MOTHA_c20410), padE (MOTHA_c04020); 2-oxoglutarate/2-oxoacid ferredoxin oxidoreductase subunit alpha: korA (MOTHA_c21040), padG1 (MOTHA_c00370); 2-oxoglutarate/2-oxoacid ferredoxin oxidoreductase subunit beta: korB2 (MOTHA_c21050), korB1 (MOTHA_c00380); pyruvate-ferredoxin/flavodoxin oxidoreductase: nifJ (MOTHA_c00680).
Butanal => Butanoyl-CoA. Butanal + CoA + NAD+ <=> Butanoyl-CoA + NADH + H+ (R01172, EC 1.2.1.10, 1.2.1.87). Catalysed by acetaldehyde/propanal dehydrogenase: MOTHA_c18730.

Compounds on the reference map, across all species:
Pyruvate; Acetyl-CoA; L-Glutamate; 2-Oxoglutarate; Succinate; Succinyl-CoA; Fumarate; Methanol; Butanoyl-CoA; Acetoacetate; Acetone; Succinate semialdehyde; Butanoic acid; Acetoacetyl-CoA; 4-Aminobutanoate; (S)-3-Hydroxy-3-methylglutaryl-CoA; (R)-Malate; Diacetyl; (R)-Acetoin; Crotonoyl-CoA; 4-Hydroxybutanoic acid; (R)-3-Hydroxybutanoate; (S)-3-Hydroxybutanoyl-CoA; Maleic acid; Butanal; (S)-Acetoin; Propan-2-ol; Vinylacetyl-CoA; Glutaconyl-1-CoA; Butanoylphosphate; 2-Hydroxyglutarate; (R,R)-Butane-2,3-diol; (S,S)-Butane-2,3-diol; 2-Hydroxyglutaryl-CoA; (R)-3-Hydroxybutanoyl-CoA; (R)-3-((R)-3-Hydroxybutanoyloxy)butanoate; (S)-2-Acetolactate; 1-Butanol; Poly-beta-hydroxybutyrate; 3-Butynoate; 3-Butyn-1-al; 3-Butyn-1-ol; 4-Hydroxybutyryl-CoA; Methyl acetate; meso-2,3-Butanediol; Propane; Butane

Related pathways:
Glycolysis / Gluconeogenesis; Citrate cycle (TCA cycle); Alanine, aspartate and glutamate metabolism; Arginine and proline metabolism; Pyruvate metabolism; Vitamin B6 metabolism
